Organism: Punica granatum
Source: MapMan bin assignment (PLAZA 5.0)

Genes assigned to this bin (3):
- PGR065G0001
- PGR004G2876
- PGR042G1192

MapMan bin: Vesicle trafficking > Golgi-ER retrograde trafficking > Coat protein I (COPI) coatomer machinery > coat protein complex > cargo adaptor F-subcomplex > subunit delta
Identifier: 22.2.1.1.4.3
Parent bin: Vesicle trafficking > Golgi-ER retrograde trafficking > Coat protein I (COPI) coatomer machinery > coat protein complex > cargo adaptor F-subcomplex
